EMBL GEMs Tepidiphilus margaritifer DSM 15129: Folate Metabolism
Organism: Tepidiphilus margaritifer DSM 15129
12 reactions and 8 genes.
The model file names no subsystems; reactions are grouped by the subsystem or pathway that their identifiers have in BiGG, VMH, KEGG or MetaCyc, so a group may be only a fragment of its pathway.

1. Glycolaldehyde dehydrogenase, EC 1.2.1.21
   Glycolaldehyde + H2O + NAD+ -> Glycolate + 2 H+ + NADH  (cytosol)

2. 2-amino-4-hydroxy-6-hydroxymethyldihydropteridine diphosphokinase
   ATP + 2 Amino 4 hydroxy 6 hydroxymethyl 7 8 dihydropteridine -> AMP + H+ + 2 Amino 4 hydroxy 6 hydroxymethyl 7 8 dihydropteridine diphosphate  (cytosol)
   Genes: WP_028874854.1

3. Dihydropteroate synthase, EC 2.5.1.15
   4-Aminobenzoate + 2 Amino 4 hydroxy 6 hydroxymethyl 7 8 dihydropteridine diphosphate -> Dihydropteroate + Diphosphate  (cytosol)
   Genes: WP_051240753.1

4. Methylenetetrahydrofolate dehydrogenase (NADP), EC 1.5.1.5
   5,10-Methylenetetrahydrofolate + NADP+ <-> 5,10-Methenyltetrahydrofolate + NADPH  (cytosol)
   Genes: WP_028874739.1

5. Methenyltetrahydrofolate cyclohydrolase, EC 3.5.4.9
   H2O + 5,10-Methenyltetrahydrofolate <-> 10-Formyltetrahydrofolate + H+  (cytosol)
   Genes: WP_028874739.1

6. Formyltetrahydrofolate deformylase, EC 3.5.1.10
   10-Formyltetrahydrofolate + H2O -> Formate + H+ + 5,6,7,8-Tetrahydrofolate  (cytosol)
   Genes: WP_028875328.1

7. Tetrahydrofolate aminomethyltransferase, EC 2.1.2.10
   H2O + 5,10-Methenyltetrahydrofolate -> 5-Formyltetrahydrofolate + H+  (cytosol)
   Genes: WP_028874248.1

8. Aminomethyltransferase, EC 2.1.2.10
   5-Formyltetrahydrofolate + H+ -> H2O + 5,10-Methenyltetrahydrofolate  (cytosol)
   Genes: WP_051240544.1

9. 5 formethyltetrahydrofolate cyclo ligase, EC 6.3.3.2
   5-Formyltetrahydrofolate + ATP -> ADP + 5,10-Methenyltetrahydrofolate + Phosphate  (cytosol)
   Genes: WP_051240544.1

10. 5 10 methylenetetrahydrofolatereductase  NADPH, EC 1.5.1.20
   2 H+ + 5,10-Methylenetetrahydrofolate + NADPH -> 5-Methyltetrahydrofolate + NADP+  (cytosol)
   Genes: WP_028873869.1

11. Dihydrofolate reductase
   7,8-Dihydrofolate + NADP+ <-> NADPH + Folate  (cytosol)
   Genes: WP_028874209.1

12. Folate reductase, EC 1.5.1.3
   NADPH + Folate -> 7,8-Dihydrofolate + NADP+  (cytosol)
   Genes: WP_028874209.1

Genes: WP_028874209.1, WP_051240753.1, WP_051240544.1, WP_028875328.1, WP_028874854.1, WP_028874739.1, WP_028873869.1, WP_028874248.1